Central Metabolism in Sphingomonas azotifigens NBRC 15497
Subsystem of EMBL GEMs Sphingomonas azotifigens NBRC 15497, a genome-scale metabolic model of Sphingomonas azotifigens NBRC 15497. It holds 4 reactions and 7 genes.
The model file names no subsystems; reactions are grouped by the subsystem or pathway that their identifiers have in BiGG, VMH, KEGG or MetaCyc, so a group may be only a fragment of its pathway.

reaction | equation | compartment | EC | gene rule | PMID
G3PD: Glycerol-3-phosphate dehydrogenase (FAD) | FAD + Glycerol 3-phosphate -> Dihydroxyacetone phosphate + FADH2 | cytosol | 1.1.99.5 | WP_084582857.1 | -
INS2D: Inositol 2-dehydrogenase | Myo-Inositol + NAD+ -> H+ + NADH + 2-Inosose | cytosol | 1.1.1.18 | WP_084583022.1 or WP_084583067.1 | -
OCOAT1: 3-oxoacid CoA-transferase (Succinyl-CoA: acetoacetate) | Acetoacetate + Succinyl-CoA -> Acetoacetyl-CoA + Succinate | cytosol | 2.8.3.5 | WP_084579405.1 or WP_084582053.1 or (WP_084582053.1 and WP_084582055.1) | -
PPDK: Pyruvate,phosphate dikinase. | ATP + Phosphate + Pyruvate -> AMP + H+ + Phosphoenolpyruvate + Diphosphate | cytosol | 2.7.9.1 | WP_084582201.1 | -